Organism: Gordonia spumicola. Proteins placed by automatic annotation (unreviewed entries).

Sub-pathway: 2-oxobutanoate from L-threonine
Step 1 of 1: threonine ammonia-lyase (EC 4.3.1.19). Genes: ilvA (nbrc107696_37600, A0A7I9VDD9)
  L-threonine = 2-oxobutanoate + NH4(+) [RHEA:22108]

Sub-pathway: L-isoleucine from 2-oxobutanoate
Step 1 of 4: acetolactate synthase (EC 2.2.1.6). Genes: nbrc107696_17640 (A0A7I9V7F5), nbrc107696_21420 (A0A7I9V8H8), nbrc107696_21870 (A0A7I9V9I0), nbrc107696_40500 (A0A7I9VE66), nbrc107696_40490 (A0A7I9VEQ5)
  2 pyruvate + H(+) = (2S)-2-acetolactate + CO2 [RHEA:25249]
Step 2 of 4: ketol-acid reductoisomerase (NADP(+)) (EC 1.1.1.86); ketol-acid reductoisomerase [NAD(P)(+)] (EC 1.1.1.383). Genes: ilvC (nbrc107696_40480, A0A7I9VEG0)
  (2R)-2,3-dihydroxy-3-methylbutanoate + NADP(+) = (2S)-2-acetolactate + NADPH + H(+) [RHEA:22068]
  (2R,3R)-2,3-dihydroxy-3-methylpentanoate + NADP(+) = (S)-2-ethyl-2-hydroxy-3-oxobutanoate + NADPH + H(+) [RHEA:13493]
Step 3 of 4: dihydroxy-acid dehydratase (EC 4.2.1.9). Genes: ilvD (nbrc107696_40520, A0A7I9VE24)
  (2R)-2,3-dihydroxy-3-methylbutanoate = 3-methyl-2-oxobutanoate + H2O [RHEA:24809]
  (2R,3R)-2,3-dihydroxy-3-methylpentanoate = (S)-3-methyl-2-oxopentanoate + H2O [RHEA:27694]
Step 4 of 4: branched-chain-amino-acid transaminase (EC 2.6.1.42). Genes: nbrc107696_38400 (A0A7I9VDL3)
  L-isoleucine + 2-oxoglutarate = (S)-3-methyl-2-oxopentanoate + L-glutamate [RHEA:24801]
  L-valine + 2-oxoglutarate = 3-methyl-2-oxobutanoate + L-glutamate [RHEA:24813]
  L-leucine + 2-oxoglutarate = 4-methyl-2-oxopentanoate + L-glutamate [RHEA:18321]

Pathway: L-isoleucine biosynthesis (amino-acid biosynthesis) in Gordonia spumicola.
